Organism: Phyllostachys heterocycla
Source: PlantRegMap
Method: promoter scan with the factor's binding motif, no further support

Genes with the motif in their promoter (918):
PH01000000G1200, PH01000000G2890, PH01000000G5710, PH01000000G6020, PH01000000G7050, PH01000001G1270, PH01000001G4490, PH01000002G1400, PH01000002G2790, PH01000003G0570, PH01000003G3180, PH01000005G3640, PH01000005G4060, PH01000006G0430, PH01000006G1570, PH01000007G1740, PH01000007G2860, PH01000009G0320, PH01000010G1080, PH01000010G3030, PH01000011G0550, PH01000011G1970, PH01000011G2980, PH01000012G1010, PH01000012G1880,
PH01000012G2610, PH01000012G2690, PH01000013G0860, PH01000013G1690, PH01000015G2160, PH01000015G2210, PH01000016G0280, PH01000016G1150, PH01000017G0880, PH01000018G0850, PH01000018G0890, PH01000018G2250, PH01000019G0910, PH01000019G1260, PH01000019G1700, PH01000019G2290, PH01000019G2390, PH01000020G1250, PH01000020G2230, PH01000021G0300, PH01000021G0780, PH01000021G1240, PH01000022G2450, PH01000022G2580, PH01000023G2170,
PH01000024G1270, PH01000028G0070, PH01000028G0900, PH01000030G2230, PH01000031G0380, PH01000031G1740, PH01000031G2300, PH01000032G1420, PH01000032G2610, PH01000034G0990, PH01000034G1340, PH01000036G0130, PH01000037G0430, PH01000037G0480, PH01000037G1230, PH01000038G2110, PH01000041G2190, PH01000043G0510, PH01000044G0060, PH01000045G0630, PH01000045G0710, PH01000046G0310, PH01000046G1740, PH01000047G0130, PH01000047G1080,
PH01000049G1890, PH01000050G0280, PH01000050G0820, PH01000050G1100, PH01000052G0040, PH01000053G1640, PH01000053G2150, PH01000055G1030, PH01000056G0490, PH01000056G1680, PH01000057G0670, PH01000057G2030, PH01000058G1870, PH01000058G2000, PH01000058G2010, PH01000059G0230, PH01000059G0810, PH01000063G1300, PH01000063G1850, PH01000066G0670, PH01000069G1060, PH01000071G0710, PH01000071G1750, PH01000072G0780, PH01000074G1000,
PH01000078G0480, PH01000079G1200, PH01000080G1350, PH01000080G1870, PH01000082G1440, PH01000083G0540, PH01000086G1560, PH01000087G0080, PH01000087G0470, PH01000087G0880, PH01000087G1590, PH01000089G1410, PH01000090G0560, PH01000090G1240, PH01000091G0030, PH01000092G0470, PH01000092G1060, PH01000092G1500, PH01000093G0340, PH01000093G1590, PH01000097G1770, PH01000098G0120, PH01000098G0490, PH01000102G1200, PH01000102G1210,
PH01000104G1330, PH01000104G1650, PH01000107G1720, PH01000108G1000, PH01000108G1390, PH01000109G0890, PH01000109G1530, PH01000114G0050, PH01000115G0530, PH01000115G0630, PH01000115G1590, PH01000120G0730, PH01000120G0880, PH01000120G1450, PH01000122G0570, PH01000122G1240, PH01000126G0480, PH01000129G0300, PH01000130G1140, PH01000130G1160, PH01000131G1570, PH01000132G0430, PH01000134G0160, PH01000139G0750, PH01000139G0820,
PH01000140G0530, PH01000140G0940, PH01000140G1290, PH01000141G0120, PH01000141G0660, PH01000141G0870, PH01000142G0190, PH01000145G0030, PH01000145G0040, PH01000145G1140, PH01000146G0750, PH01000147G0200, PH01000149G1190, PH01000154G0440, PH01000154G0840, PH01000156G0590, PH01000159G0670, PH01000163G0640, PH01000164G0020, PH01000164G0740, PH01000165G0120, PH01000166G1260, PH01000168G0040, PH01000171G0680, PH01000171G1240,
PH01000172G0320, PH01000173G0200, PH01000174G0370, PH01000179G0300, PH01000179G0860, PH01000183G0320, PH01000185G0540, PH01000186G1270, PH01000188G1130, PH01000196G0050, PH01000198G0370, PH01000200G0830, PH01000201G0350, PH01000202G0830, PH01000203G0670, PH01000204G0250, PH01000204G0790, PH01000206G0250, PH01000210G0040, PH01000210G0170, PH01000211G0640, PH01000214G0410, PH01000214G1390, PH01000215G0700, PH01000216G0660,
PH01000217G0030, PH01000218G1020, PH01000224G0220, PH01000224G0820, PH01000225G1050, PH01000226G0990, PH01000229G0300, PH01000229G1040, PH01000235G0230, PH01000236G0050, PH01000237G0420, PH01000238G0530, PH01000240G1100, PH01000240G1190, PH01000241G0710, PH01000242G0550, PH01000242G1240, PH01000243G1050, PH01000244G0650, PH01000245G0870, PH01000254G0570, PH01000255G0100, PH01000258G0150, PH01000259G0370, PH01000262G0450,
PH01000262G1000, PH01000262G1270, PH01000263G0900, PH01000264G0060, PH01000264G1040, PH01000271G0130, PH01000273G0520, PH01000280G0340, PH01000281G0410, PH01000281G0740, PH01000283G0010, PH01000284G0940, PH01000285G0600, PH01000287G0170, PH01000287G0920, PH01000288G0160, PH01000288G0180, PH01000289G1080, PH01000290G0320, PH01000291G0250, PH01000291G0280, PH01000291G0430, PH01000291G0890, PH01000291G1090, PH01000292G0060,
PH01000298G0410, PH01000298G0570, PH01000299G0190, PH01000300G0220, PH01000300G0380, PH01000301G0870, PH01000304G0250, PH01000306G1010, PH01000306G1180, PH01000308G0100, PH01000309G0170, PH01000315G0170, PH01000316G0270, PH01000317G0650, PH01000320G0640, PH01000321G0960, PH01000327G0190, PH01000328G0570, PH01000331G1150, PH01000336G1210, PH01000338G0680, PH01000339G0820, PH01000341G0880, PH01000346G0510, PH01000346G0780,
PH01000347G0150, PH01000347G1220, PH01000348G0740, PH01000350G0060, PH01000351G1000, PH01000352G1040, PH01000353G0210, PH01000353G0570, PH01000354G0430, PH01000354G0440, PH01000354G0450, PH01000355G0570, PH01000356G0480, PH01000360G0720, PH01000361G0560, PH01000363G1030, PH01000365G1080, PH01000366G0640, PH01000366G0740, PH01000370G0460, PH01000379G0730, PH01000382G0290, PH01000385G0240, PH01000386G1020, PH01000394G0420,
PH01000397G0740, PH01000397G0760, PH01000405G0390, PH01000406G0320, PH01000407G0070, PH01000408G0250, PH01000409G0670, PH01000411G0050, PH01000411G0510, PH01000413G0240, PH01000414G0400, PH01000415G0040, PH01000426G0650, PH01000430G0330, PH01000430G0360, PH01000434G0460, PH01000434G0720, PH01000436G0290, PH01000436G0660, PH01000445G0440, PH01000449G0240, PH01000451G0070, PH01000453G0440, PH01000454G0080, PH01000454G0450,
PH01000457G0200, PH01000460G0520, PH01000464G0470, PH01000465G0150, PH01000465G0480, PH01000466G0100, PH01000466G0380, PH01000467G0640, PH01000468G0560, PH01000471G0590, PH01000474G0490, PH01000480G0400, PH01000489G0470, PH01000489G0740, PH01000490G0360, PH01000492G0610, PH01000493G0880, PH01000493G1000, PH01000495G0780, PH01000501G0350, PH01000503G0700, PH01000504G0590, PH01000507G0150, PH01000513G0380, PH01000514G0870,
PH01000516G0010, PH01000516G0700, PH01000519G0410, PH01000523G0830, PH01000524G0460, PH01000527G0550, PH01000531G0420, PH01000534G0530, PH01000536G0440, PH01000538G0650, PH01000539G0390, PH01000543G0910, PH01000547G0650, PH01000553G0500, PH01000561G0400, PH01000566G0860, PH01000570G0210, PH01000571G0500, PH01000575G0180, PH01000576G0330, PH01000580G0660, PH01000582G0720, PH01000583G0540, PH01000584G0810, PH01000591G0660,
PH01000596G0120, PH01000598G0680, PH01000600G0300, PH01000600G0470, PH01000603G0710, PH01000603G0820, PH01000604G0190, PH01000605G0340, PH01000608G0310, PH01000612G0240, PH01000616G0330, PH01000617G0160, PH01000617G0170, PH01000617G0250, PH01000620G0200, PH01000623G0180, PH01000624G0460, PH01000624G0480, PH01000626G0040, PH01000626G0090, PH01000630G0440, PH01000632G0280, PH01000637G0320, PH01000645G0210, PH01000645G0390,
PH01000645G0400, PH01000653G0680, PH01000662G0390, PH01000663G0570, PH01000665G0570, PH01000668G0390, PH01000674G0560, PH01000683G0300, PH01000696G0240, PH01000697G0030, PH01000697G0240, PH01000701G0030, PH01000706G0760, PH01000708G0760, PH01000713G0320, PH01000714G0610, PH01000724G0040, PH01000729G0280, PH01000732G0580, PH01000733G0260, PH01000733G0670, PH01000743G0500, PH01000744G0380, PH01000744G0840, PH01000746G0370,
PH01000750G0720, PH01000755G0170, PH01000757G0490, PH01000758G0350, PH01000759G0680, PH01000761G0400, PH01000762G0750, PH01000765G0370, PH01000778G0350, PH01000786G0340, PH01000786G0680, PH01000787G0760, PH01000790G0120, PH01000795G0710, PH01000799G0530, PH01000801G0400, PH01000803G0040, PH01000803G0440, PH01000803G0690, PH01000804G0520, PH01000810G0240, PH01000812G0040, PH01000815G0340, PH01000816G0130, PH01000816G0480,
PH01000817G0020, PH01000817G0030, PH01000837G0210, PH01000846G0140, PH01000847G0490, PH01000847G0590, PH01000851G0380, PH01000873G0470, PH01000875G0690, PH01000876G0130, PH01000887G0660, PH01000891G0360, PH01000894G0160, PH01000894G0310, PH01000901G0300, PH01000906G0240, PH01000906G0670, PH01000907G0640, PH01000908G0230, PH01000908G0460, PH01000909G0210, PH01000912G0430, PH01000915G0100, PH01000915G0320, PH01000915G0510,
PH01000916G0360, PH01000922G0690, PH01000925G0530, PH01000932G0210, PH01000933G0250, PH01000935G0190, PH01000942G0280, PH01000943G0520, PH01000949G0300, PH01000949G0380, PH01000955G0460, PH01000963G0230, PH01000965G0370, PH01000966G0570, PH01000966G0700, PH01000968G0320, PH01000971G0370, PH01000974G0220, PH01000975G0030, PH01000975G0190, PH01000975G0330, PH01000975G0340, PH01000982G0590, PH01000985G0260, PH01000988G0460,
PH01000997G0140, PH01001001G0100, PH01001005G0460, PH01001019G0530, PH01001028G0480, PH01001030G0530, PH01001031G0350, PH01001032G0130, PH01001035G0360, PH01001037G0610, PH01001042G0430, PH01001050G0360, PH01001051G0530, PH01001057G0390, PH01001064G0620, PH01001065G0460, PH01001075G0390, PH01001078G0680, PH01001079G0110, PH01001083G0160, PH01001090G0180, PH01001109G0630, PH01001120G0300, PH01001131G0150, PH01001134G0540,
PH01001138G0210, PH01001142G0170, PH01001154G0290, PH01001154G0390, PH01001162G0190, PH01001163G0160, PH01001166G0340, PH01001168G0090, PH01001173G0360, PH01001174G0080, PH01001174G0160, PH01001177G0030, PH01001177G0680, PH01001197G0530, PH01001201G0220, PH01001201G0350, PH01001210G0460, PH01001213G0120, PH01001214G0260, PH01001214G0280, PH01001219G0060, PH01001226G0550, PH01001230G0270, PH01001230G0370, PH01001233G0470,
PH01001253G0410, PH01001255G0050, PH01001255G0210, PH01001263G0090, PH01001266G0620, PH01001267G0150, PH01001271G0230, PH01001274G0130, PH01001275G0490, PH01001278G0230, PH01001279G0430, PH01001281G0090, PH01001289G0130, PH01001290G0300, PH01001294G0110, PH01001303G0100, PH01001305G0460, PH01001306G0070, PH01001307G0310, PH01001308G0140, PH01001324G0110, PH01001333G0160, PH01001339G0220, PH01001339G0500, PH01001344G0010,
PH01001359G0130, PH01001360G0180, PH01001367G0260, PH01001372G0320, PH01001381G0470, PH01001381G0480, PH01001382G0100, PH01001383G0460, PH01001405G0400, PH01001410G0460, PH01001413G0320, PH01001418G0330, PH01001427G0390, PH01001429G0390, PH01001439G0140, PH01001440G0510, PH01001445G0220, PH01001446G0050, PH01001448G0160, PH01001452G0160, PH01001464G0430, PH01001472G0070, PH01001472G0200, PH01001484G0280, PH01001484G0310,
PH01001489G0180, PH01001492G0110, PH01001494G0320, PH01001498G0230, PH01001500G0070, PH01001500G0090, PH01001502G0320, PH01001513G0020, PH01001514G0390, PH01001519G0200, PH01001521G0150, PH01001524G0030, PH01001527G0240, PH01001529G0090, PH01001542G0070, PH01001543G0210, PH01001555G0390, PH01001562G0090, PH01001562G0470, PH01001569G0200, PH01001580G0440, PH01001585G0430, PH01001588G0470, PH01001590G0190, PH01001596G0020,
PH01001603G0240, PH01001609G0410, PH01001614G0280, PH01001616G0240, PH01001617G0220, PH01001624G0300, PH01001639G0230, PH01001639G0340, PH01001640G0010, PH01001641G0050, PH01001646G0080, PH01001648G0190, PH01001652G0260, PH01001652G0410, PH01001658G0060, PH01001658G0380, PH01001662G0300, PH01001668G0430, PH01001675G0360, PH01001696G0040, PH01001704G0070, PH01001713G0450, PH01001722G0270, PH01001723G0400, PH01001731G0320,
PH01001732G0120, PH01001734G0300, PH01001736G0240, PH01001738G0130, PH01001744G0020, PH01001756G0310, PH01001758G0090, PH01001817G0130, PH01001822G0210, PH01001827G0140, PH01001830G0370, PH01001831G0340, PH01001832G0290, PH01001837G0170, PH01001853G0280, PH01001858G0410, PH01001878G0040, PH01001880G0470, PH01001882G0190, PH01001883G0240, PH01001902G0090, PH01001904G0240, PH01001914G0290, PH01001926G0330, PH01001936G0180,
PH01001943G0340, PH01001948G0340, PH01001961G0090, PH01001970G0280, PH01001993G0380, PH01001994G0060, PH01001994G0130, PH01001995G0090, PH01001998G0070, PH01002010G0200, PH01002025G0150, PH01002027G0250, PH01002033G0310, PH01002043G0120, PH01002049G0230, PH01002056G0330, PH01002063G0170, PH01002063G0180, PH01002082G0230, PH01002083G0200, PH01002092G0060, PH01002096G0240, PH01002097G0170, PH01002103G0360, PH01002122G0370,
PH01002130G0160, PH01002143G0220, PH01002144G0260, PH01002148G0300, PH01002157G0280, PH01002168G0020, PH01002177G0260, PH01002188G0370, PH01002204G0020, PH01002207G0160, PH01002213G0260, PH01002217G0270, PH01002236G0220, PH01002237G0050, PH01002240G0140, PH01002266G0050, PH01002277G0080, PH01002281G0150, PH01002282G0340, PH01002308G0080, PH01002324G0120, PH01002324G0320, PH01002330G0330, PH01002340G0260, PH01002343G0330,
PH01002348G0040, PH01002353G0070, PH01002364G0090, PH01002369G0120, PH01002369G0270, PH01002404G0070, PH01002414G0090, PH01002414G0290, PH01002424G0260, PH01002437G0140, PH01002452G0070, PH01002478G0010, PH01002494G0010, PH01002495G0210, PH01002500G0170, PH01002527G0220, PH01002532G0110, PH01002557G0100, PH01002564G0070, PH01002571G0240, PH01002576G0110, PH01002605G0130, PH01002623G0160, PH01002624G0240, PH01002625G0190,
PH01002634G0180, PH01002635G0100, PH01002638G0070, PH01002643G0080, PH01002648G0190, PH01002648G0300, PH01002653G0280, PH01002667G0100, PH01002683G0190, PH01002687G0220, PH01002688G0220, PH01002691G0060, PH01002767G0210, PH01002789G0180, PH01002819G0050, PH01002828G0290, PH01002850G0020, PH01002880G0050, PH01002890G0210, PH01002898G0190, PH01002905G0010, PH01002909G0090, PH01002921G0160, PH01002958G0170, PH01002971G0150,
PH01003021G0210, PH01003051G0090, PH01003084G0110, PH01003084G0120, PH01003092G0290, PH01003109G0020, PH01003125G0200, PH01003130G0150, PH01003163G0210, PH01003175G0090, PH01003175G0130, PH01003181G0130, PH01003210G0230, PH01003216G0190, PH01003219G0040, PH01003235G0110, PH01003268G0030, PH01003283G0140, PH01003300G0120, PH01003318G0230, PH01003322G0270, PH01003323G0170, PH01003357G0120, PH01003357G0130, PH01003361G0120,
PH01003363G0150, PH01003365G0100, PH01003413G0250, PH01003422G0200, PH01003432G0180, PH01003505G0080, PH01003506G0210, PH01003507G0080, PH01003511G0120, PH01003558G0070, PH01003561G0100, PH01003574G0050, PH01003580G0100, PH01003601G0060, PH01003618G0130, PH01003619G0010, PH01003629G0080, PH01003638G0080, PH01003648G0100, PH01003693G0040, PH01003704G0130, PH01003704G0140, PH01003722G0100, PH01003725G0170, PH01003760G0060,
PH01003807G0140, PH01003836G0090, PH01003883G0100, PH01003914G0070, PH01003937G0050, PH01003942G0010, PH01003963G0090, PH01003968G0010, PH01003971G0130, PH01003974G0030, PH01003978G0040, PH01003980G0100, PH01003981G0030, PH01003996G0070, PH01004004G0070, PH01004032G0030, PH01004054G0090, PH01004090G0100, PH01004097G0140, PH01004136G0030, PH01004144G0120, PH01004169G0040, PH01004184G0100, PH01004191G0010, PH01004200G0130,
PH01004247G0060, PH01004325G0050, PH01004329G0080, PH01004339G0030, PH01004356G0190, PH01004370G0070, PH01004437G0040, PH01004461G0140, PH01004481G0100, PH01004514G0010, PH01004584G0100, PH01004596G0070, PH01004624G0100, PH01004629G0050, PH01004631G0010, PH01004643G0060, PH01004763G0060, PH01004821G0050, PH01004889G0040, PH01004890G0020, PH01004978G0060, PH01005087G0110, PH01005133G0020, PH01005162G0020, PH01005227G0010,
PH01005255G0070, PH01005277G0030, PH01005323G0100, PH01005362G0030, PH01005398G0080, PH01005411G0070, PH01005468G0070, PH01005519G0060, PH01005691G0070, PH01005796G0030, PH01005843G0020, PH01005850G0060, PH01005896G0050, PH01005940G0040, PH01006025G0020, PH01006106G0050, PH01006208G0020, PH01006252G0010, PH01006291G0060, PH01006349G0040, PH01006435G0010, PH01006703G0020, PH01007017G0020, PH01007086G0020, PH01007114G0040,
PH01007217G0030, PH01007275G0040, PH01007413G0040, PH01008305G0020, PH01008379G0010, PH01008591G0020, PH01008623G0030, PH01009416G0010, PH01028363G0010, PH01046991G0010, PH01081018G0010, PH01081832G0010, PH01087490G0010, PH01119916G0010, PH01157007G0010, PH01175610G0010, PH01245376G0010, PH01268105G0010

Regulon: PH01001517G0230 targets
